[NiFe] hydrogenase maturation in Mogibacterium timidum

Class: Protein modification. Proteins placed by automatic annotation (unreviewed entries).

Member. Genes: HW270_05880 (A0A7Y8VS19)
  C-terminal L-cysteinyl-[HypE protein] + carbamoyl phosphate + ATP + H2O = C-terminal S-carboxamide-L-cysteinyl-[HypE protein] + AMP + phosphate + diphosphate + H(+) [RHEA:55636]
